L-threonine biosynthesis in Actinidia rufa

Class: Amino-acid biosynthesis. Proteins placed by automatic annotation (unreviewed entries).

Sub-pathway: L-threonine from L-aspartate
Step 1 of 5: aspartate kinase (EC 2.7.2.4); homoserine dehydrogenase (EC 1.1.1.3). Genes: Acr_00g0044050 (A0A7J0DKI4), Acr_01g0004980 (A0A7J0E431)
  L-aspartate + ATP = 4-phospho-L-aspartate + ADP [RHEA:23776]
  L-homoserine + NADP(+) = L-aspartate 4-semialdehyde + NADPH + H(+) [RHEA:15761]
Step 2 of 5: aspartate-semialdehyde dehydrogenase (EC 1.2.1.11). Genes: Acr_25g0002610 (A0A7J0GYI2)
  L-aspartate 4-semialdehyde + phosphate + NADP(+) = 4-phospho-L-aspartate + NADPH + H(+) [RHEA:24284]
Step 4 of 5: homoserine kinase (EC 2.7.1.39). Genes: Acr_00g0053310 (A0A7J0DLA6)
  L-homoserine + ATP = O-phospho-L-homoserine + ADP + H(+) [RHEA:13985]
Step 5 of 5: threonine synthase (EC 4.2.3.1). Genes: Acr_16g0009120 (A0A7J0G140)
  O-phospho-L-homoserine + H2O = L-threonine + phosphate [RHEA:10840]

Not placed at a step:
Other members. Genes: Acr_00g0085120 (A0A7J0DXX7), Acr_13g0013220 (A0A7J0FMG8), Acr_26g0013150 (A0A7J0H4L6)
